Pathway: Valine, leucine and isoleucine biosynthesis - Bacillus subtilis subsp. subtilis 168
KEGG pathway bsu00290
Organism: Bacillus subtilis subsp. subtilis 168 (Prokaryotes > Bacteria > Bacilli > Bacillus)
Class: Metabolism > Amino acid metabolism

## Valine/isoleucine biosynthesis, pyruvate => valine / 2-oxobutanoate => isoleucine (module M00019, complete in this genome)
1) Pyruvate => (S)-2-Acetolactate. (S)-2-Acetolactate + CO2 <=> 2 Pyruvate (R00226, EC 2.2.1.6). Catalysed by acetolactate synthase I/II/III large subunit: ilvB (BSU28310), alsS (BSU36010); acetolactate synthase I/III small subunit: ilvH (BSU28300).
2) (S)-2-Acetolactate <=> 3-Hydroxy-3-methyl-2-oxobutanoic acid (R05071, EC 1.1.1.86). Catalysed by ketol-acid reductoisomerase: ilvC (BSU28290).
3) 3-Hydroxy-3-methyl-2-oxobutanoic acid <=> (R)-2,3-Dihydroxy-3-methylbutanoate. (R)-2,3-Dihydroxy-3-methylbutanoate + NADP+ <=> 3-Hydroxy-3-methyl-2-oxobutanoic acid + NADPH + H+ (R04440, EC 1.1.1.86). Catalysed by ketol-acid reductoisomerase: ilvC.
  Alternative to steps 2-3: (S)-2-Acetolactate => (R)-2,3-Dihydroxy-3-methylbutanoate. (R)-2,3-Dihydroxy-3-methylbutanoate + NADP+ <=> (S)-2-Acetolactate + NADPH + H+ (R04439, EC 1.1.1.86). Catalysed by ketol-acid reductoisomerase: ilvC.
4) (R)-2,3-Dihydroxy-3-methylbutanoate => 3-Methyl-2-oxobutanoic acid. (R)-2,3-Dihydroxy-3-methylbutanoate <=> 3-Methyl-2-oxobutanoic acid + H2O (R04441, EC 4.2.1.9). Catalysed by dihydroxy-acid dehydratase: ilvD (BSU21870).
5) 3-Methyl-2-oxobutanoic acid => L-Valine. L-Valine + 2-Oxoglutarate <=> 3-Methyl-2-oxobutanoic acid + L-Glutamate (R01214, EC 2.6.1.42). Catalysed by branched-chain amino acid aminotransferase: ybgE (BSU02390), ywaA (BSU38550).
6) New starting compound: 2-Oxobutanoate => (S)-2-Aceto-2-hydroxybutanoate. Pyruvate + 2-Oxobutanoate <=> (S)-2-Aceto-2-hydroxybutanoate + CO2 (R08648, EC 2.2.1.6). Catalysed by acetolactate synthase I/II/III large subunit: ilvB, alsS; acetolactate synthase I/III small subunit: ilvH.
7) (S)-2-Aceto-2-hydroxybutanoate <=> (R)-3-Hydroxy-3-methyl-2-oxopentanoate (R05069, EC 1.1.1.86). Catalysed by ketol-acid reductoisomerase: ilvC.
8) (R)-3-Hydroxy-3-methyl-2-oxopentanoate <=> (R)-2,3-Dihydroxy-3-methylpentanoate. (R)-2,3-Dihydroxy-3-methylpentanoate + NADP+ <=> (R)-3-Hydroxy-3-methyl-2-oxopentanoate + NADPH + H+ (R05068, EC 1.1.1.86). Catalysed by ketol-acid reductoisomerase: ilvC.
9) (R)-2,3-Dihydroxy-3-methylpentanoate => (S)-3-Methyl-2-oxopentanoic acid. (R)-2,3-Dihydroxy-3-methylpentanoate <=> (S)-3-Methyl-2-oxopentanoic acid + H2O (R05070, EC 4.2.1.9). Catalysed by dihydroxy-acid dehydratase: ilvD.
10) (S)-3-Methyl-2-oxopentanoic acid => L-Isoleucine. L-Isoleucine + 2-Oxoglutarate <=> (S)-3-Methyl-2-oxopentanoic acid + L-Glutamate (R02199, EC 2.6.1.42). Catalysed by branched-chain amino acid aminotransferase: ybgE, ywaA.

## Leucine biosynthesis, 2-oxoisovalerate => 2-oxoisocaproate (module M00432, complete in this genome)
1) 3-Methyl-2-oxobutanoic acid + Acetyl-CoA => alpha-Isopropylmalate. alpha-Isopropylmalate + CoA <=> Acetyl-CoA + 3-Methyl-2-oxobutanoic acid + H2O (R01213, EC 2.3.3.13). Catalysed by 2-isopropylmalate synthase: leuA (BSU28280).
2) alpha-Isopropylmalate <=> (2R,3S)-3-Isopropylmalate. alpha-Isopropylmalate <=> 2-Isopropylmaleate + H2O (R03968, EC 4.2.1.33). Catalysed by 3-isopropylmalate/(R)-2-methylmalate dehydratase large subunit: leuC (BSU28260); 3-isopropylmalate/(R)-2-methylmalate dehydratase small subunit: leuD (BSU28250). Then: (2R,3S)-3-Isopropylmalate <=> 2-Isopropylmaleate + H2O (R04001, EC 4.2.1.33). Catalysed by 3-isopropylmalate/(R)-2-methylmalate dehydratase large subunit: leuC; 3-isopropylmalate/(R)-2-methylmalate dehydratase small subunit: leuD.
3) (2R,3S)-3-Isopropylmalate => 4-Methyl-2-oxopentanoate. (2R,3S)-3-Isopropylmalate + NAD+ <=> (2S)-2-Isopropyl-3-oxosuccinate + NADH + H+ (R04426, EC 1.1.1.85). Catalysed by 3-isopropylmalate dehydrogenase: leuB (BSU28270). Then: 4-Methyl-2-oxopentanoate + CO2 <=> (2S)-2-Isopropyl-3-oxosuccinate (R01652). Non-enzymatic.

## Isoleucine biosynthesis, pyruvate => 2-oxobutanoate (module M00535, partly present)
1) Pyruvate => (R)-2-Methylmalate. Reaction R07399. No gene is listed for this step.
2) (R)-2-Methylmalate => 2-Methylmaleate. (R)-2-Methylmalate <=> 2-Methylmaleate + H2O (R03896, EC 4.2.1.35). Catalysed by 3-isopropylmalate/(R)-2-methylmalate dehydratase large subunit: leuC; 3-isopropylmalate/(R)-2-methylmalate dehydratase small subunit: leuD.
3) 2-Methylmaleate => D-erythro-3-Methylmalate. 2-Methylmaleate + H2O <=> D-erythro-3-Methylmalate (R03898, EC 4.2.1.35). Catalysed by 3-isopropylmalate/(R)-2-methylmalate dehydratase large subunit: leuC; 3-isopropylmalate/(R)-2-methylmalate dehydratase small subunit: leuD.
4) D-erythro-3-Methylmalate => 2-Oxobutanoate. 2-Oxobutanoate + CO2 + NADH + H+ <=> D-erythro-3-Methylmalate + NAD+ (R00994, EC 1.1.1.85). Catalysed by 3-isopropylmalate dehydrogenase: leuB.

## Further reactions
  L-Threonine => 2-Oxobutanoate. L-Threonine <=> 2-Oxobutanoate + Ammonia (R00996, EC 4.3.1.19). Catalysed by threonine dehydratase: ilvA (BSU21770).
  3-Methyl-2-oxobutanoic acid => L-Valine. L-Valine + H2O + NAD+ <=> 3-Methyl-2-oxobutanoic acid + Ammonia + NADH + H+ (R01434, EC 1.4.1.9). Catalysed by leucine dehydrogenase: bcd (BSU24080).
  (S)-3-Methyl-2-oxopentanoic acid => L-Isoleucine. L-Isoleucine + NAD+ + H2O <=> (S)-3-Methyl-2-oxopentanoic acid + Ammonia + NADH + H+ (R02196, EC 1.4.1.9). Catalysed by leucine dehydrogenase: bcd.
  L-Leucine <=> 4-Methyl-2-oxopentanoate. L-Leucine + H2O + NAD+ <=> 4-Methyl-2-oxopentanoate + Ammonia + NADH + H+ (R01088, EC 1.4.1.9). Catalysed by leucine dehydrogenase: bcd.
  L-Leucine <=> 4-Methyl-2-oxopentanoate. L-Leucine + 2-Oxoglutarate <=> 4-Methyl-2-oxopentanoate + L-Glutamate (R01090, EC 2.6.1.42). Catalysed by branched-chain amino acid aminotransferase: ybgE, ywaA.

## Compounds on the reference map, across all species
Pyruvate; Acetyl-CoA; 2-Oxobutanoate; L-Leucine; 3-Methyl-2-oxobutanoic acid; L-Valine; L-Threonine; 4-Methyl-2-oxopentanoate; L-Isoleucine; (S)-3-Methyl-2-oxopentanoic acid; 2-Methylmaleate; alpha-Isopropylmalate; (R)-2-Methylmalate; 2-Isopropylmaleate; 3-Hydroxy-3-methyl-2-oxobutanoic acid; (2S)-2-Isopropyl-3-oxosuccinate; (R)-2,3-Dihydroxy-3-methylbutanoate; (2R,3S)-3-Isopropylmalate; (S)-2-Aceto-2-hydroxybutanoate; (R)-2,3-Dihydroxy-3-methylpentanoate; (S)-2-Acetolactate; D-erythro-3-Methylmalate; (R)-3-Hydroxy-3-methyl-2-oxopentanoate

## Modules complete in this genome
  Valine/isoleucine biosynthesis, pyruvate => valine / 2-oxobutanoate => isoleucine (M00019)
  Isoleucine biosynthesis, threonine => 2-oxobutanoate => isoleucine (M00570)
  Leucine biosynthesis, 2-oxoisovalerate => 2-oxoisocaproate (M00432)

## Related pathways
  Glycine, serine and threonine metabolism; Valine, leucine and isoleucine degradation; Pyruvate metabolism

## References
  Xu H et al. Isoleucine biosynthesis in Leptospira interrogans serotype lai strain 56601 proceeds via a threonine-independent pathway. J Bacteriol 186:5400-9 (2004) doi:10.1128/JB.186.16.5400-5409.2004
